One subsystem of EMBL GEMs Mycobacterium phlei CCUG 21000, a genome-scale metabolic model of Mycobacterium phlei CCUG 21000: 3 reactions and 13 genes.
The model file names no subsystems; reactions are grouped by the subsystem or pathway that their identifiers have in BiGG, VMH, KEGG or MetaCyc, so a group may be only a fragment of its pathway.

1. Acetyl-CoA synthase (propionate), EC 6.2.1.17
   ATP + CoA + Propionate (n-C3:0) → AMP + Propanoyl-CoA + Diphosphate  (cytosol)
   Genes: DYB71_RS21140 or DYB71_RS12455 or acs

2. Propionyl-CoA carboxylase, EC 6.4.1.3
   ATP + Bicarbonate + Propanoyl-CoA → ADP + H+ + (S)-Methylmalonyl-CoA + Phosphate  (cytosol)
   Genes: DYB71_RS09660 or (DYB71_RS08405 and DYB71_RS01025) or (DYB71_RS04755 and DYB71_RS07920) or (DYB71_RS04755 and DYB71_RS04750) or (DYB71_RS17900 and DYB71_RS04750) or (DYB71_RS17895 and DYB71_RS16570)

3. (S)-Methylmalonate semialdehyde:NAD+ oxidoreductase (CoA-propanoylating), EC 1.2.1.27
   CoA + NAD+ + (S)-Methylmalonate semialdehyde → CO2 + NADH + Propanoyl-CoA  (cytosol)
   Genes: DYB71_RS21700

Genes: DYB71_RS21140, DYB71_RS12455, acs, DYB71_RS21700, DYB71_RS09660, DYB71_RS08405, DYB71_RS01025, DYB71_RS04755, DYB71_RS07920, DYB71_RS04750, DYB71_RS17900, DYB71_RS17895, DYB71_RS16570

Subsystem: Propanoate metabolism